Urate degradation in Eubucco bourcierii

Class: Purine metabolism. Proteins placed by automatic annotation (unreviewed entries).

Sub-pathway: (S)-allantoin from urate
Step 1 of 3: factor independent urate hydroxylase (EC 1.7.3.3). Genes: Uox (EUBBOU_R01715, A0A7K8XIZ7)
  urate + O2 + H2O = 5-hydroxyisourate + H2O2 [RHEA:21368]
